Organism: Herbaspirillum seropedicae SmR1. Proteins placed by automatic annotation (unreviewed entries).

Sub-pathway: acetoacetate from (S)-3-hydroxy-3-methylglutaryl-CoA
Step 1 of 1: hydroxymethylglutaryl-CoA lyase (EC 4.1.3.4). Genes: Hsero_4694 (D8IY38)
  (3S)-3-hydroxy-3-methylglutaryl-CoA = acetoacetate + acetyl-CoA [RHEA:24404]

Pathway: (S)-3-hydroxy-3-methylglutaryl-CoA degradation (metabolic intermediate metabolism) in Herbaspirillum seropedicae SmR1.
